N-acetylmuramate degradation in Paenarthrobacter aurescens

Class: Amino-sugar metabolism. Proteins placed by automatic annotation (unreviewed entries).

Member: N-acetylmuramic acid 6-phosphate etherase (EC 4.2.1.126). Genes: murQ (AAU01_15990, A0A4Y3NAD8)
  N-acetyl-D-muramate 6-phosphate + H2O = N-acetyl-D-glucosamine 6-phosphate + (R)-lactate [RHEA:26410]
